Pathway: Integrated stress response (ISR) signaling pathway - Enterobacter bugandensis
KEGG pathway ebg04156
Organism: Enterobacter bugandensis (Prokaryotes > Bacteria > Enterobacteria > Enterobacter)
The steps and any description are KEGG's general ones. This genome's genes are matched to them by orthology.
Class: Cellular Processes > Cell growth and death

## Genes
- dnaK (FAI37_03265): molecular chaperone DnaK [K04043]
- groL (FAI37_04690): chaperonin GroEL [K04077; EC 5.6.1.7]
- htpG (FAI37_01295): molecular chaperone HtpG [K04079]
- FAI37_16340: gamma-glutamylcyclotransferase [K07232; EC 4.3.2.7]
